A KEGG organism pathway
Organism: Shewanella litorisediminis (Prokaryotes > Bacteria > other Gammaproteobacteria > Shewanella)
Genes are placed on KEGG's reference pathway by orthology. The organism may not use every step.

[Reaction sequence 1 (genes listed for only part of it)]
1) Nitrate <=> Nitrite. Nitrite + Acceptor + H2O <=> Nitrate + Reduced acceptor (R00798, EC 1.7.99.-). Catalysed by nitrate reductase (cytochrome): napA (JQC75_08065), napA (JQC75_15325); nitrate reductase (cytochrome), electron transfer subunit: JQC75_08070, JQC75_15340.
Alternative to step 1: Nitrate => Nitrite. 2 Ferrocytochrome + Nitrate <=> 2 Ferricytochrome + Nitrite + H2O (R03071, EC 1.9.6.1). Catalysed by nitrate reductase (cytochrome): napA.
2) Nitrite => Nitric oxide. Nitric oxide + H2O + Ferricytochrome c <=> Nitrite + Ferrocytochrome c + H+ (R00783, EC 1.7.2.1). Catalysed by nitrite reductase (NO-forming): nirK (JQC75_13990). Alternatively: Nitric oxide + H2O + Oxidized azurin <=> Nitrite + Reduced azurin + H+ (R00785, EC 1.7.2.1). Catalysed by nitrite reductase (NO-forming): nirK.
3) Nitric oxide => Nitrous oxide. 2 Nitric oxide + 2 Ferrocytochrome c + 2 H+ <=> Nitrous oxide + 2 Ferricytochrome c + H2O (R00294, EC 1.7.2.5). Catalysed by nitric oxide reductase subunit B: JQC75_03335.
4) Nitrous oxide => Nitrogen. Reaction R02804. No gene is listed for this step.

[Further reactions]
Nitrite => Ammonia. Ammonia + 2 H2O + 6 Ferricytochrome c <=> Nitrite + 6 Ferrocytochrome c + 6 H+ (R05712, EC 1.7.2.2). Catalysed by nitrite reductase (cytochrome c-552): nrfA (JQC75_03010).
Ammonia => L-Glutamine. ATP + L-Glutamate + Ammonia <=> ADP + Orthophosphate + L-Glutamine (R00253, EC 6.3.1.2). Catalysed by glutamine synthetase: JQC75_05760, JQC75_13785, glnA (JQC75_17570).
L-Glutamate <=> Ammonia. L-Glutamate + NAD+ + H2O <=> 2-Oxoglutarate + Ammonia + NADH + H+ (R00243, EC 1.4.1.2). Catalysed by glutamate dehydrogenase: JQC75_07870.
L-Glutamate <=> Ammonia. L-Glutamate + NADP+ + H2O <=> 2-Oxoglutarate + Ammonia + NADPH + H+ (R00248, EC 1.4.1.13). Catalysed by glutamate synthase (NADPH) large chain: gltB (JQC75_04055); glutamate synthase (NADPH) small chain: JQC75_04050.
L-Glutamine => L-Glutamate. 2 L-Glutamate + NADP+ <=> L-Glutamine + 2-Oxoglutarate + NADPH + H+ (R00114, EC 1.4.1.13). Catalysed by glutamate synthase (NADPH) large chain: gltB; glutamate synthase (NADPH) small chain: JQC75_04050.
CO2 => HCO3-. HCO3- + H+ <=> CO2 + H2O (R10092, EC 4.2.1.1). Catalysed by carbonic anhydrase: can (JQC75_08200).
Hydroxylamine => Ammonia. Ammonia + NAD+ + H2O <=> Hydroxylamine + NADH + H+ (R00143, EC 1.7.99.1). Catalysed by hydroxylamine reductase: hcp (JQC75_04245).
2-Nitropropane => Nitrite. Ethylnitronate + Oxygen + Reduced FMN <=> Acetaldehyde + Nitrite + FMN + H2O (R00025, EC 1.13.12.16). Catalysed by nitronate monooxygenase: JQC75_14165.

Name of this pathway: Nitrogen metabolism - Shewanella litorisediminis
KEGG pathway slit00910
Class: Metabolism > Energy metabolism
